Organism: Acetobacter tropicalis. Proteins placed by automatic annotation (unreviewed entries).

Member: 4-hydroxybenzoate polyprenyltransferase (EC 2.5.1.39). Genes: ubiA (AtDm6_2411, A0A094YK33)
  all-trans-octaprenyl diphosphate + 4-hydroxybenzoate = 4-hydroxy-3-(all-trans-octaprenyl)benzoate + diphosphate [RHEA:27782]
Member: 2-methoxy-6-polyprenyl-1,4-benzoquinol methylase (EC 2.1.1.201); demethylmenaquinone methyltransferase (EC 2.1.1.163). Genes: ubiE (AtDm6_3047, A0A094ZFN6)
  a 2-methoxy-6-(all-trans-polyprenyl)benzene-1,4-diol + S-adenosyl-L-methionine = a 5-methoxy-2-methyl-3-(all-trans-polyprenyl)benzene-1,4-diol + S-adenosyl-L-homocysteine + H(+) [RHEA:28286]
  a 2-demethylmenaquinol + S-adenosyl-L-methionine = a menaquinol + S-adenosyl-L-homocysteine + H(+) [RHEA:42640]
Member: 3-demethylubiquinol 3-O-methyltransferase (EC 2.1.1.64); 2-polyprenyl-6-hydroxyphenol methylase (EC 2.1.1.222). Genes: ubiG (AtDm6_2925, A0A094YL00)
  a 3-demethylubiquinol + S-adenosyl-L-methionine = a ubiquinol + S-adenosyl-L-homocysteine + H(+) [RHEA:44380]
  a 3-(all-trans-polyprenyl)benzene-1,2-diol + S-adenosyl-L-methionine = a 2-methoxy-6-(all-trans-polyprenyl)phenol + S-adenosyl-L-homocysteine + H(+) [RHEA:31411]
Other members. Genes: AtDm6_3597 (A0A094YEY5), AtDm6_1530 (A0A095B4N0)

Pathway: ubiquinone biosynthesis (cofactor biosynthesis) in Acetobacter tropicalis.
